2763662.3 (emmamglass/ProbioticsAndWomensHealth): Phenylalanine, tyrosine and tryptophan biosynthesis
Organism: Yeguia hominis
13 reactions and 18 genes.
The model file names no subsystems; reactions are grouped by the subsystem or pathway that their identifiers have in BiGG, VMH, KEGG or MetaCyc, so a group may be only a fragment of its pathway.
Gene identifiers with a prefix, such as mdv:C5Q96_00430, appear to be sequence matches in KEGG and can belong to other species.

- Oxaloacetate + Pretyrosine ⇌ L-Aspartate + Prephenate in the cytosol. L-arogenate:2-oxoglutarate aminotransferase (EC 2.6.1.57, 2.6.1.78), encoded by mdv:C5Q96_00430.
- H+ + Prephenate → H2O + CO2 + Phenylpyruvate in the cytosol. Prephenate Dehydratase (EC 4.2.1.51, 4.2.1.91), encoded by amim:MIM_c06300 or amij:EQM06_00320 or ypo:BZ17_1767.
- NAD + Prephenate → NADH + CO2 + p-hydroxyphenylpyruvate in the cytosol. Prephenate Dehydrogenase (EC 1.3.1.12), encoded by amij:EQM06_00340.
- H+ + Pretyrosine → H2O + CO2 + L-Phenylalanine in the cytosol. L-Arogenate hydro-lyase (decarboxylating) (EC 4.2.1.51, 4.2.1.91), encoded by amim:MIM_c06300 or amij:EQM06_00320 or ypo:BZ17_1767.
- 3-phosphoshikimate + Phosphoenolpyruvate → Phosphate + 5-O--1-Carboxyvinyl-3-phosphoshikimate in the cytosol. 3-Phosphoshikimate 1-Carboxyvinyltransferase (EC 2.5.1.19), encoded by abao:BEQ56_03485 or rar:RIA_1481.
- 5-O--1-Carboxyvinyl-3-phosphoshikimate → Chorismate + Phosphate in the cytosol. Chorismate Synthase (EC 4.2.3.5), encoded by brv:CFK39_00005 or obj:EIO64_10810.
- Chorismate → Prephenate in the cytosol. Chorismate Mutase (EC 5.4.99.5), encoded by amij:EQM06_00320 or ccel:CCDG5_0140.
- H2O + Phosphoenolpyruvate + D-Erythrose4-phosphate → Phosphate + DAHP in the cytosol. Dahpsyn-Rxn.N (EC 2.5.1.54, 4.1.2.15), encoded by amij:EQM06_00345.
- DAHP → 5-Dehydroquinate + Phosphate in the cytosol. 3-Dehydroquinate-Synthase-Rxn.D (EC 4.2.3.4), encoded by cpro:CPRO_11830.
- 5-Dehydroquinate ⇌ H2O + 3-Dehydroshikimate in the cytosol. 3-DEHYDROQUINATE-DEHYDRATASE-RXN (EC 4.2.1.10), encoded by cpro:CPRO_11870.
- Shikimate + NADP ⇌ 3-Dehydroshikimate + NADPH + H+ in the cytosol. Shikimate 5-Dehydrogenase (EC 1.1.1.25, 1.1.1.282), encoded by cap:CLDAP_13020 or ptp:RCA23_c30470 or obj:EIO64_10820 or fpla:A4U99_17825.
- Indoleglycerol phosphate ⇌ indol + Glyceraldehyde3-phosphate in the cytosol. (1S,2R)-1-C-(Indol-3-Yl)Glycerol 3-Phosphate D-Glyceraldehyde-3-Phosphate-Lyase (EC 4.1.2.8, 4.2.1.20), encoded by ckl:CKL_3062.
- L-Serine + indol → L-Tryptophan + H2O in the cytosol. L-Serine hydro-lyase (adding indoleglycerol-phosphate) (EC 4.2.1.122, 4.2.1.20), encoded by ckl:CKL_3062.